Glycerophospholipid metabolism in Cellulomonas humilata

Class: Membrane lipid metabolism. Proteins placed by automatic annotation (unreviewed entries).

Member: glycerol-3-phosphate dehydrogenase [NAD(P)(+)] (EC 1.1.1.94); glycerol-3-phosphate dehydrogenase (NAD(+)) (EC 1.1.1.8). Genes: gpsA (HP550_04240, A0A7Y6A0M3)
  sn-glycerol 3-phosphate + NAD(+) = dihydroxyacetone phosphate + NADH + H(+) [RHEA:11092]
  sn-glycerol 3-phosphate + NADP(+) = dihydroxyacetone phosphate + NADPH + H(+) [RHEA:11096]
